MapMan bin: Solute transport > primary active transport > V-type ATPase complex > peripheral V1 subcomplex > subunit A
Species: Arabidopsis thaliana
Database: MapMan bin assignment (PLAZA 5.0)
Identifier: 24.1.1.2.1
Parent bin: Solute transport > primary active transport > V-type ATPase complex > peripheral V1 subcomplex

Genes assigned to this bin (1):
- VHA-A (vacuolar ATP synthase subunit A)
